# LOC106298209 targets

Organism: Brassica oleracea
Source: PlantRegMap

Genes with the motif in their promoter (695):
LOC106292240, LOC106292294, LOC106292303, LOC106292368, LOC106292452, LOC106292555, LOC106292584, LOC106292638, LOC106292725, LOC106292747, LOC106292891, LOC106292994, LOC106293074, LOC106293306, LOC106293467, LOC106293513, LOC106293717, LOC106293784, LOC106293816, LOC106293881, LOC106293944, LOC106293964, LOC106294017, LOC106294036, LOC106294216,
LOC106294276, LOC106294456, LOC106294492, LOC106294508, LOC106294564, LOC106294645, LOC106294655, LOC106294657, LOC106294722, LOC106294918, LOC106295076, LOC106295096, LOC106295174, LOC106295238, LOC106295314, LOC106295384, LOC106295477, LOC106295527, LOC106295530, LOC106295592, LOC106295622, LOC106295678, LOC106295682, LOC106295721, LOC106295743,
LOC106295744, LOC106295768, LOC106295774, LOC106295961, LOC106296135, LOC106296277, LOC106296385, LOC106296514, LOC106296724, LOC106296726, LOC106296873, LOC106296972, LOC106296980, LOC106297141, LOC106297210, LOC106297364, LOC106297371, LOC106297444, LOC106297450, LOC106297473, LOC106297513, LOC106297607, LOC106297658, LOC106297710, LOC106297762,
LOC106297948, LOC106298024, LOC106298084, LOC106298260, LOC106298315, LOC106298317, LOC106298325, LOC106298332, LOC106298447, LOC106298553, LOC106298586, LOC106298621, LOC106298691, LOC106299025, LOC106299142, LOC106299147, LOC106299307, LOC106299371, LOC106299393, LOC106299517, LOC106299561, LOC106299589, LOC106299590, LOC106299594, LOC106299628,
LOC106299646, LOC106299660, LOC106299831, LOC106299993, LOC106300059, LOC106300143, LOC106300169, LOC106300205, LOC106300213, LOC106300230, LOC106300273, LOC106300338, LOC106300341, LOC106300420, LOC106300435, LOC106300462, LOC106300524, LOC106300578, LOC106300629, LOC106300641, LOC106300671, LOC106300672, LOC106300674, LOC106300687, LOC106300804,
LOC106300870, LOC106300971, LOC106301008, LOC106301020, LOC106301099, LOC106301136, LOC106301161, LOC106301310, LOC106301336, LOC106301394, LOC106301591, LOC106301613, LOC106301754, LOC106301787, LOC106301863, LOC106301888, LOC106301889, LOC106302002, LOC106302124, LOC106302128, LOC106302139, LOC106302204, LOC106302234, LOC106302299, LOC106302715,
LOC106302737, LOC106302755, LOC106302895, LOC106303250, LOC106303496, LOC106303500, LOC106303534, LOC106303619, LOC106303735, LOC106303756, LOC106303838, LOC106303850, LOC106303876, LOC106303885, LOC106303922, LOC106303932, LOC106304009, LOC106304019, LOC106304023, LOC106304085, LOC106304089, LOC106304093, LOC106304166, LOC106304178, LOC106304254,
LOC106304273, LOC106304306, LOC106304721, LOC106304850, LOC106304979, LOC106305011, LOC106305308, LOC106305331, LOC106305333, LOC106305389, LOC106305415, LOC106305484, LOC106305768, LOC106305782, LOC106305931, LOC106305991, LOC106305996, LOC106305998, LOC106306022, LOC106306058, LOC106306062, LOC106306113, LOC106306236, LOC106306250, LOC106306269,
LOC106306398, LOC106306414, LOC106306524, LOC106306588, LOC106306675, LOC106306751, LOC106306761, LOC106306786, LOC106306888, LOC106306999, LOC106307196, LOC106307328, LOC106307354, LOC106307356, LOC106307390, LOC106307614, LOC106307635, LOC106307639, LOC106307658, LOC106307730, LOC106307768, LOC106307817, LOC106307906, LOC106307969, LOC106308010,
LOC106308137, LOC106308153, LOC106308155, LOC106308164, LOC106308197, LOC106308276, LOC106308352, LOC106308513, LOC106308533, LOC106308802, LOC106308929, LOC106309013, LOC106309028, LOC106309045, LOC106309135, LOC106309179, LOC106309193, LOC106309272, LOC106309541, LOC106309551, LOC106309685, LOC106309740, LOC106309756, LOC106309868, LOC106309926,
LOC106310150, LOC106310207, LOC106310309, LOC106310635, LOC106311012, LOC106311020, LOC106311066, LOC106311368, LOC106311485, LOC106311604, LOC106311607, LOC106311731, LOC106311766, LOC106311819, LOC106311959, LOC106312179, LOC106312396, LOC106312530, LOC106312617, LOC106312625, LOC106312694, LOC106312695, LOC106312710, LOC106312768, LOC106312793,
LOC106312987, LOC106313087, LOC106313131, LOC106313142, LOC106313198, LOC106313221, LOC106313255, LOC106313328, LOC106313392, LOC106313446, LOC106313537, LOC106313569, LOC106313588, LOC106313694, LOC106313842, LOC106313860, LOC106313984, LOC106314028, LOC106314107, LOC106314219, LOC106314233, LOC106314387, LOC106314388, LOC106314471, LOC106314474,
LOC106314521, LOC106314715, LOC106314733, LOC106314778, LOC106314872, LOC106314902, LOC106314928, LOC106315032, LOC106315101, LOC106315122, LOC106315185, LOC106315198, LOC106315360, LOC106315487, LOC106315488, LOC106315522, LOC106315532, LOC106315598, LOC106315603, LOC106315657, LOC106315670, LOC106315724, LOC106315728, LOC106315739, LOC106315845,
LOC106315930, LOC106316019, LOC106316021, LOC106316121, LOC106316172, LOC106316283, LOC106316401, LOC106316433, LOC106316618, LOC106316709, LOC106316878, LOC106317012, LOC106317175, LOC106317205, LOC106317430, LOC106317523, LOC106317738, LOC106317758, LOC106317774, LOC106317901, LOC106317905, LOC106317930, LOC106317940, LOC106317982, LOC106318001,
LOC106318017, LOC106318027, LOC106318029, LOC106318082, LOC106318098, LOC106318120, LOC106318186, LOC106318392, LOC106318563, LOC106318650, LOC106318652, LOC106318653, LOC106318672, LOC106318766, LOC106318898, LOC106319036, LOC106319052, LOC106319053, LOC106319092, LOC106319106, LOC106319142, LOC106319292, LOC106319293, LOC106319449, LOC106319458,
LOC106319706, LOC106319740, LOC106319765, LOC106320030, LOC106320169, LOC106320275, LOC106320403, LOC106320438, LOC106320440, LOC106320443, LOC106320485, LOC106320487, LOC106320697, LOC106320800, LOC106321044, LOC106321087, LOC106321114, LOC106321131, LOC106321298, LOC106321461, LOC106321478, LOC106321567, LOC106321636, LOC106321637, LOC106321727,
LOC106321757, LOC106322181, LOC106322542, LOC106322639, LOC106322682, LOC106322694, LOC106322751, LOC106322863, LOC106322864, LOC106322884, LOC106322981, LOC106323195, LOC106323302, LOC106323410, LOC106323412, LOC106323460, LOC106323494, LOC106323532, LOC106323583, LOC106323588, LOC106323775, LOC106323835, LOC106323856, LOC106323903, LOC106323953,
LOC106324167, LOC106324378, LOC106324432, LOC106324600, LOC106324700, LOC106324795, LOC106324854, LOC106324902, LOC106325129, LOC106325164, LOC106325258, LOC106325397, LOC106325431, LOC106325511, LOC106325676, LOC106325728, LOC106325825, LOC106325848, LOC106325900, LOC106325942, LOC106326235, LOC106326301, LOC106326383, LOC106326514, LOC106326590,
LOC106326621, LOC106326819, LOC106326850, LOC106326893, LOC106326922, LOC106326982, LOC106327008, LOC106327133, LOC106327275, LOC106327334, LOC106327500, LOC106327501, LOC106327509, LOC106327590, LOC106327618, LOC106327621, LOC106327673, LOC106327750, LOC106327928, LOC106327975, LOC106327992, LOC106328117, LOC106328273, LOC106328290, LOC106328385,
LOC106328464, LOC106328466, LOC106328486, LOC106328573, LOC106328647, LOC106328739, LOC106328860, LOC106328911, LOC106328932, LOC106329014, LOC106329274, LOC106329394, LOC106329598, LOC106329714, LOC106329739, LOC106329826, LOC106329991, LOC106330099, LOC106330108, LOC106330114, LOC106330136, LOC106330168, LOC106330211, LOC106330265, LOC106330378,
LOC106330492, LOC106330586, LOC106330669, LOC106330682, LOC106330714, LOC106330778, LOC106330790, LOC106330802, LOC106330953, LOC106331390, LOC106331441, LOC106331485, LOC106331498, LOC106331556, LOC106331620, LOC106331627, LOC106331635, LOC106331687, LOC106331759, LOC106331765, LOC106332144, LOC106332154, LOC106332195, LOC106332285, LOC106332345,
LOC106332464, LOC106332525, LOC106332803, LOC106332843, LOC106332926, LOC106333104, LOC106333228, LOC106333378, LOC106333418, LOC106333604, LOC106333659, LOC106333774, LOC106333918, LOC106333950, LOC106334267, LOC106334471, LOC106334473, LOC106334494, LOC106334512, LOC106334565, LOC106334616, LOC106334650, LOC106334806, LOC106334851, LOC106334875,
LOC106334880, LOC106334911, LOC106334933, LOC106335001, LOC106335022, LOC106335116, LOC106335307, LOC106335319, LOC106335370, LOC106335373, LOC106335394, LOC106335426, LOC106335452, LOC106335666, LOC106335669, LOC106335690, LOC106335785, LOC106335823, LOC106335857, LOC106335915, LOC106336075, LOC106336105, LOC106336194, LOC106336228, LOC106336327,
LOC106336414, LOC106336450, LOC106336457, LOC106336551, LOC106336789, LOC106336871, LOC106336902, LOC106336908, LOC106336972, LOC106337006, LOC106337262, LOC106337286, LOC106337356, LOC106337420, LOC106337547, LOC106337799, LOC106337885, LOC106338064, LOC106338139, LOC106338159, LOC106338174, LOC106338263, LOC106338264, LOC106338394, LOC106338563,
LOC106338628, LOC106338680, LOC106338701, LOC106338715, LOC106338770, LOC106338774, LOC106338833, LOC106338860, LOC106338888, LOC106338960, LOC106339046, LOC106339101, LOC106339114, LOC106339238, LOC106339259, LOC106339418, LOC106339454, LOC106339508, LOC106339702, LOC106339774, LOC106339835, LOC106339866, LOC106339907, LOC106340055, LOC106340337,
LOC106340350, LOC106340367, LOC106340370, LOC106340427, LOC106340603, LOC106340689, LOC106340716, LOC106340851, LOC106340989, LOC106341097, LOC106341175, LOC106341235, LOC106341321, LOC106341375, LOC106341396, LOC106341629, LOC106341884, LOC106341896, LOC106341899, LOC106342095, LOC106342110, LOC106342112, LOC106342164, LOC106342171, LOC106342298,
LOC106342361, LOC106342397, LOC106342445, LOC106342521, LOC106342580, LOC106342615, LOC106342645, LOC106342741, LOC106342819, LOC106342951, LOC106343016, LOC106343066, LOC106343147, LOC106343173, LOC106343202, LOC106343256, LOC106343259, LOC106343351, LOC106343380, LOC106343411, LOC106343522, LOC106343563, LOC106343639, LOC106343779, LOC106343888,
LOC106343986, LOC106344030, LOC106344241, LOC106344263, LOC106344581, LOC106344848, LOC106344884, LOC106344888, orf117b, TRNAA-CGC, TRNAD-GUC, TRNAF-GAA, TRNAH-GUG, TRNAK-CUU, TRNAL-CAG, TRNAR-ACG, TRNAR-CCG, TRNAR-UCU, TRNAV-CAC, TRNAY-AUA
